A KEGG organism pathway
Organism: Hylemonella gracilis (Prokaryotes > Bacteria > Betaproteobacteria > Hylemonella)
Genes are placed on KEGG's reference pathway by orthology. The organism may not use every step.

Reaction sequence 1
Step 1: L-Glutamate => gamma-L-Glutamyl-L-cysteine. ATP + L-Glutamate + L-Cysteine <=> ADP + Orthophosphate + gamma-L-Glutamyl-L-cysteine (R00894, EC 6.3.2.2). Catalysed by glutamate---cysteine ligase: gshA (DW355_05820), gshA (DW355_16355); glutamate---cysteine ligase / carboxylate-amine ligase: DW355_11420.
Step 2: gamma-L-Glutamyl-L-cysteine => Glutathione. ATP + gamma-L-Glutamyl-L-cysteine + Glycine <=> ADP + Orthophosphate + Glutathione (R00497, EC 6.3.2.3). Catalysed by glutathione synthase: DW355_04785.

Further reactions
  5-Oxoproline => L-Glutamate. ATP + 5-Oxoproline + 2 H2O <=> ADP + Orthophosphate + L-Glutamate (R00251, EC 3.5.2.9). Catalysed by 5-oxoprolinase (ATP-hydrolysing): DW355_15120.
  Glutathione => Glutathione disulfide. Hydrogen peroxide + 2 Glutathione <=> Glutathione disulfide + 2 H2O (R00274, EC 1.11.1.9). Catalysed by glutathione peroxidase: DW355_16190.
  Glutathione => Cys-Gly + L-Glutamate. Glutathione + H2O <=> Cys-Gly + L-Glutamate (R00494, EC 3.4.19.13). Catalysed by gamma-glutamyltranspeptidase / glutathione hydrolase: DW355_08425, DW355_11350, DW355_17550.
  Cys-Gly => Glycine + L-Cysteine. Cys-Gly + H2O <=> L-Cysteine + Glycine (R00899, EC 3.4.11.1, 3.4.11.2). Catalysed by leucyl aminopeptidase: DW355_12615; aminopeptidase N: DW355_08670.
  Glutathione + L-Amino acid => (5-L-Glutamyl)-L-amino acid + Cys-Gly. Glutathione + L-Amino acid <=> Cys-Gly + (5-L-Glutamyl)-L-amino acid (R01262, EC 2.3.2.2). Catalysed by gamma-glutamyltranspeptidase / glutathione hydrolase: DW355_08425, DW355_11350, DW355_17550.
  RX + Glutathione => R-S-Glutathione. RX + Glutathione <=> Halide + R-S-Glutathione (R03522, EC 2.5.1.18). Catalysed by glutathione S-transferase: DW355_09465, DW355_01555, DW355_03825, DW355_06295, DW355_06515, DW355_09570, DW355_10160, DW355_15265.
  R-S-Glutathione => R-S-Cysteinylglycine + L-Glutamate. R-S-Glutathione + H2O <=> R-S-Cysteinylglycine + L-Glutamate (R03916, EC 2.3.2.2). Catalysed by gamma-glutamyltranspeptidase / glutathione hydrolase: DW355_08425, DW355_11350, DW355_17550.
  R-S-Cysteinylglycine => S-Substituted L-cysteine + Glycine. R-S-Cysteinylglycine + H2O <=> S-Substituted L-cysteine + Glycine (R04951, EC 3.4.11.1, 3.4.11.2). Catalysed by leucyl aminopeptidase: DW355_12615; aminopeptidase N: DW355_08670.
  Glutathione <=> Cys-Gly + 5-Oxoproline (R11861, EC 4.3.2.7). Catalysed by glutathione-specific gamma-glutamylcyclotransferase: DW355_07420.
  Glutathione => Glutathione disulfide. 2 Glutathione + ROOH <=> Glutathione disulfide + H2O + ROH (R12578, EC 1.11.1.27). Catalysed by glutaredoxin/glutathione-dependent peroxiredoxin: DW355_02640.
  NADP+ => NADPH. Isocitrate + NADP+ <=> 2-Oxoglutarate + CO2 + NADPH + H+ (R00267, EC 1.1.1.42). Catalysed by isocitrate dehydrogenase: DW355_10410.
  NADP+ => NADPH. beta-D-Glucose 6-phosphate + NADP+ <=> D-Glucono-1,5-lactone 6-phosphate + NADPH + H+ (R02736, EC 1.1.1.363, 1.1.1.49). Catalysed by glucose-6-phosphate 1-dehydrogenase: zwf (DW355_05735), zwf (DW355_17190).

Name of this pathway: Glutathione metabolism - Hylemonella gracilis
KEGG pathway hgr00480
Class: Metabolism > Metabolism of other amino acids

Modules complete in this genome
  Glutathione biosynthesis, glutamate => glutathione (M00118)
